Mycolic acid biosynthesis - Rhodopseudomonas sp. BAL398
KEGG pathway rhol00074
Organism: Rhodopseudomonas sp. BAL398 (Prokaryotes > Bacteria > Alphaproteobacteria > Rhodopseudomonas)
Projected from a reference pathway through KEGG orthologs, so not all of it need apply to this organism.
Only part of this genome's gene assignments is listed here.
Class: Metabolism > Lipid metabolism

[Reactions]
Malonyl-CoA + Acyl-carrier protein => Malonyl-[acyl-carrier protein]. Malonyl-CoA + Acyl-carrier protein <=> CoA + Malonyl-[acyl-carrier protein] (R01626, EC 2.3.1.39). Catalysed by [acyl-carrier-protein] S-malonyltransferase: fabD (RBJ75_07145).
Apo-[acyl-carrier protein] => Acyl-carrier protein. CoA + Apo-[acyl-carrier protein] <=> Adenosine 3',5'-bisphosphate + Acyl-carrier protein (R01625, EC 2.7.8.7). Catalysed by holo-[acyl-carrier protein] synthase: acpS (RBJ75_00430), acpS (RBJ75_05135).
